Phosphatidylethanolamine biosynthesis in Shewanella insulae

Class: Phospholipid metabolism. Proteins placed by automatic annotation (unreviewed entries).

Sub-pathway: phosphatidylethanolamine from CDP-diacylglycerol
Step 2 of 2: phosphatidylserine decarboxylase (EC 4.1.1.65). Genes: psd (GNT65_13685, A0A6L7I180)
  a 1,2-diacyl-sn-glycero-3-phospho-L-serine + H(+) = a 1,2-diacyl-sn-glycero-3-phosphoethanolamine + CO2 [RHEA:20828]
